One subsystem of EMBL GEMs Brachymonas chironomi DSM 19884, a genome-scale metabolic model of Brachymonas chironomi DSM 19884: 3 reactions and 3 genes.
The model file names no subsystems; reactions are grouped by the subsystem or pathway that their identifiers have in BiGG, VMH, KEGG or MetaCyc, so a group may be only a fragment of its pathway.

reaction | equation | compartment | EC | gene rule | PMID
Adenylate kinase | CMP + CTP ⇌ 2 CDP | cytosol | - | WP_018714353.1 | -
Adenylate kinase | CTP + DCMP ⇌ CDP + DCDP | cytosol | - | WP_018714353.1 | -
Sulfate adenylyltransferase | ATP + H+ + Sulfate → Adenosine 5'-phosphosulfate + Diphosphate | cytosol | 2.7.7.4 | WP_018714113.1 and WP_026320395.1 | -

Genes: WP_018714353.1, WP_018714113.1, WP_026320395.1

Subsystem: Nucleotides